Entner-Doudoroff pathway in Novisyntrophococcus fermenticellae JN500902

Genome GCF_018866245.1 (Clostridia); 1 of 1 orthologous groups present.

- Eda, 2-keto-3-deoxy-6-phosphogluconate aldolase (COG0800; EC 4.1.2.14): KNL20_RS09825 (WP_230397587.1, 211 aa), KNL20_RS12880 (WP_230398137.1, 217 aa)
  2-dehydro-3-deoxy-6-phospho-D-gluconate = D-glyceraldehyde 3-phosphate + pyruvate
